Organism: Acinetobacter variabilis. Proteins placed by automatic annotation (unreviewed entries).

Sub-pathway: 4-methyl-5-(2-phosphoethyl)-thiazole from 5-(2-hydroxyethyl)-4-methylthiazole
Step 1 of 1: hydroxyethylthiazole kinase (EC 2.7.1.50). Genes: thiM (F969_02288, N8VGN4)
  5-(2-hydroxyethyl)-4-methylthiazole + ATP = 4-methyl-5-(2-phosphooxyethyl)-thiazole + ADP + H(+) [RHEA:24212]

Sub-pathway: thiamine phosphate from 4-amino-2-methyl-5-diphosphomethylpyrimidine and 4-methyl-5-(2-phosphoethyl)-thiazole
Step 1 of 1: thiamine phosphate synthase (EC 2.5.1.3). Genes: thiE (F969_03465, N9MJ52)
  4-methyl-5-(2-phosphooxyethyl)-thiazole + 4-amino-2-methyl-5-(diphosphooxymethyl)pyrimidine + H(+) = thiamine phosphate + diphosphate [RHEA:22328]
  2-[(2R,5Z)-2-carboxy-4-methylthiazol-5(2H)-ylidene]ethyl phosphate + 4-amino-2-methyl-5-(diphosphooxymethyl)pyrimidine + 2 H(+) = thiamine phosphate + CO2 + diphosphate [RHEA:47844]
  2-(2-carboxy-4-methylthiazol-5-yl)ethyl phosphate + 4-amino-2-methyl-5-(diphosphooxymethyl)pyrimidine + 2 H(+) = thiamine phosphate + CO2 + diphosphate [RHEA:47848]

Sub-pathway: thiamine diphosphate from thiamine phosphate
Step 1 of 1: thiamine-phosphate kinase (EC 2.7.4.16). Genes: thiL (F969_00427, N8X0B3)
  thiamine phosphate + ATP = thiamine diphosphate + ADP [RHEA:15913]

Not placed at a step:
Member: phosphomethylpyrimidine synthase (EC 4.1.99.17). Genes: thiC (F969_03732, N8WQJ9)
  5-amino-1-(5-phospho-beta-D-ribosyl)imidazole + S-adenosyl-L-methionine = 4-amino-2-methyl-5-(phosphooxymethyl)pyrimidine + CO + 5'-deoxyadenosine + formate + L-methionine + 3 H(+) [RHEA:24840]
Member: thiazole synthase (EC 2.8.1.10). Genes: thiG (F969_01454, N8VI10)
  [ThiS sulfur-carrier protein]-C-terminal-Gly-aminoethanethioate + 2-iminoacetate + 1-deoxy-D-xylulose 5-phosphate = [ThiS sulfur-carrier protein]-C-terminal Gly-Gly + 2-[(2R,5Z)-2-carboxy-4-methylthiazol-5(2H)-ylidene]ethyl phosphate + 2 H2O + H(+) [RHEA:26297]
Member: aminopyrimidine aminohydrolase (EC 3.5.99.2). Genes: F969_00902 (N8VJ95)
  4-amino-5-aminomethyl-2-methylpyrimidine + H2O = 4-amino-5-hydroxymethyl-2-methylpyrimidine + NH4(+) [RHEA:31799]
  thiamine + H2O = 5-(2-hydroxyethyl)-4-methylthiazole + 4-amino-5-hydroxymethyl-2-methylpyrimidine + H(+) [RHEA:17509]
Other members. Genes: F969_02935 (N8VDX5), F969_01941 (N8VHP1)

Pathway: thiamine diphosphate biosynthesis (cofactor biosynthesis) in Acinetobacter variabilis.
